Wnt signaling pathway - Pempheris klunzingeri
KEGG pathway pklu04310
Organism: Pempheris klunzingeri (Eukaryotes > Animals > Fishes > other Teleostei)
Derived from the reference map by orthology, which does not show that the pathway is active here.
Only part of this genome's gene assignments is listed here.
Class: Environmental Information Processing > Signal transduction

[Interactions and regulation (reference wiring, genes placed by orthology)]
* Key: -> activation, -| inhibition, => induced expression, =| repressed expression, --- binding, -+- dissociation, ..> indirect effect, -/- lost interaction, ... state change.
* rspo1 group (rspo1, rspo2, rspo3, 139218126 [RSPO3]) is linked to lgr4/lgr6/139222234 [LGR5] (relation type not given)
* rspo1 group -| 139212918 [RNF43]; znrf3
* znrf3 -| fzd2 group (fzd2, fzd3b, fzd3a, fzd4, fzd5, fzd8a, fzd6, fzd9b, fzd10, 139214529 [FZD5_8])
* 139212918 [RNF43] -| fzd2 group
* notum1b/notum2/notum1a -| wnt4b group (wnt4b, wnt4, wnt5a, wnt5b, wnt6b, wnt7bb, wnt7aa, wnt7ab, wnt7ba, wnt10a, wnt10b, wnt11, wnt16, wnt1)
* wnt4b group -> fzd2 group; lrp5/lrp6
* lrp5/lrp6 --- fzd2 group
* sfrp1a group (sfrp1a, sfrp2, sfrp2l, frzb) -| wnt4b group; fzd2 group
* prkacba group (prkacba, prkacbb, prkacaa, prkacab) --- psen1
* prkacba group -| gsk3ba
* prkacba group phosphorylates ctnnb1/139215147 [CTNNB1]
* gsk3ba --- gbp
* gsk3ba -| ctnnb1/139215147 [CTNNB1] (phosphorylation)
* ctnnb1/139215147 [CTNNB1] -> tcf7/tcf7l2/lef1
* tcf7/tcf7l2/lef1 => myca/139214396 [MYC]; jun/june/139214077 [JUN]; ccnd1 group (ccnd1, ccnd2a, ccndx, ccnd3, 139201607 [CCND1], 139222135 [CCND2]); ppardb
* psen1 -> ctnnb1/139215147 [CTNNB1]
* csnk1a1 --- axin1/139198736 [AXIN1]; ctnnb1/139215147 [CTNNB1]
* axin1/139198736 [AXIN1] --- gsk3ba; apc2/apc; ctnnb1/139215147 [CTNNB1]
* apc2/apc --- ctnnb1/139215147 [CTNNB1]
* map3k7/139211827 [MAP3K7] phosphorylates nlk2/nlk1
* nlk2/nlk1 -| tcf7/tcf7l2/lef1 (phosphorylation)
* chd8 -| ctnnb1/139215147 [CTNNB1]
* ruvbl1 --- tcf7/tcf7l2/lef1; ctnnb1/139215147 [CTNNB1]
* smad10a group (smad10a, smad4a, 139203468 [SMAD4], 139204807 [SMAD4]) -> tcf7/tcf7l2/lef1
* crebbpa group (crebbpa, crebbpb, ep300b, ep300a) --- tcf7/tcf7l2/lef1
* sost -| lrp5/lrp6
* bambia -> lrp5/lrp6; fzd2 group (binding/association)
* apcdd1l/139214539 [APCDD1] -| wnt4b group; lrp5/lrp6
* tp53 ..> siah1
* siah1 --- cacybp; ctnnb1/139215147 [CTNNB1]
* cacybp --- skp1
* skp1 --- tbl1xr1a/tbl1x/tbl1xr1b
* tbl1xr1a/tbl1x/tbl1xr1b --- apc2/apc
* tbl1xr1a/tbl1x/tbl1xr1b ubiquitinates ctnnb1/139215147 [CTNNB1]
* apc2/apc --- skp1
* fbxw11a ubiquitinates ctnnb1/139215147 [CTNNB1]
* fbxw11a --- skp1
* skp1 --- 139221070 [CUL1]
* 139221070 [CUL1] --- rbx1
* ctnnbip1 -| ctnnb1/139215147 [CTNNB1]
* sox17 -| tcf7/tcf7l2/lef1
* ctbp2a group (ctbp2a, ctbp2l, 139207104 [CTBP], 139207366 [CTBP]) -| tcf7/tcf7l2/lef1
* tle3a group (tle3a, tle2b, tle2a, tle3b, 139203465 [GRO], 139204316 [GRO]) -| tcf7/tcf7l2/lef1
* ctnnd2b/ctnnd2a -| tcf7/tcf7l2/lef1
* wnt11 -> fzd2 group
* fzd2 group --- gpc4; ror1/ror2; ryk
* rac1b/rac2/139220399 [RAC1] -> mapk9 group (mapk9, mapk8a, mapk10, mapk8b)
* wnt5a/wnt5b -> fzd2 group
* fzd2 group ..> plcb1 group (plcb1, plcb2, plcb1l, plcb3, 139217519 [PLCB])
* plcb1 group is linked to 139220386 [CAMK2], ppp3cca group (ppp3cca, ppp3cb, ppp3ca, ppp3ccb, ppp3r1b, 139222512 [PPP3C], 139210912 [PPP3R]) and prkcab/prkcaa/prkcg via Calcium cation
* ppp3cca group dephosphorylates nfatc1 group (nfatc1, nfatc2a, nfatc3b, nfatc3a, nfatc4, 139205299 [NFATC1], 139219116 [NFATC2])

[Genes]
* wnt4b (139205141): wingless-type MMTV integration site family, member 4 [K00408]
* wnt4 (139219648): wingless-type MMTV integration site family, member 4 [K00408]
* wnt5a (139209450): wingless-type MMTV integration site family, member 5 [K00444]
* wnt5b (139222162): wingless-type MMTV integration site family, member 5 [K00444]
* wnt6b (139208234): wingless-type MMTV integration site family, member 6 [K00445]
* wnt7bb (139200886): wingless-type MMTV integration site family, member 7 [K00572]
* wnt7aa (139208602): wingless-type MMTV integration site family, member 7 [K00572]
* wnt7ab (139209482): wingless-type MMTV integration site family, member 7 [K00572]
* wnt7ba (139221600): wingless-type MMTV integration site family, member 7 [K00572]
* wnt10a (139208076): wingless-type MMTV integration site family, member 10 [K01357]
* wnt10b (139209967): wingless-type MMTV integration site family, member 10 [K01357]
* wnt11 (139212950): wingless-type MMTV integration site family, member 11 [K01384]
* wnt16 (139221663): wingless-type MMTV integration site family, member 16 [K01558]
* apc2 (139202227): adenomatosis polyposis coli protein [K02085]
* apc (139218424): adenomatosis polyposis coli protein [K02085]
* ctnnb1 (139204829): catenin beta 1 [K02105]
* 139215147: catenin beta 1 [K02105]
* 139198736: axin 1 [K02157]
* axin1 (139216961): axin 1 [K02157]
* sfrp1a (139204404): secreted frizzled-related protein 1 [K02166]
* sfrp2 (139198929): secreted frizzled-related protein 2 [K02176]
* sfrp2l (139200314): secreted frizzled-related protein 2 [K02176]
* fzd2 (139216407): frizzled 2 [K02235]
* fzd3b (139200337): frizzled 3 [K02329]
* fzd3a (139217835): frizzled 3 [K02329]
* fzd4 (139199787): frizzled 4 [K02354]
* fzd5 (139208231): frizzled 5/8 [K02375]
* 139214529: frizzled 5/8 [K02375]
* fzd8a (139221264): frizzled 5/8 [K02375]
* fzd6 (139205290): frizzled 6 [K02376]
* tcf7 (139212925): transcription factor 7 [K02620]
* prkcab (139216198): classical protein kinase C alpha type [K02677; EC 2.7.11.13]
* prkcaa (139222487): classical protein kinase C alpha type [K02677; EC 2.7.11.13]
* fzd9b (139200302): frizzled 9/10 [K02842]
* fzd10 (139203668): frizzled 9/10 [K02842]
* lrp5 (139201865): low density lipoprotein receptor-related protein 5/6 [K03068]
* lrp6 (139221657): low density lipoprotein receptor-related protein 5/6 [K03068]
* gsk3ba (139208320): glycogen synthase kinase 3 beta [K03083; EC 2.7.11.26]
* skp1 (139213515): S-phase kinase-associated protein 1 [K03094]
* gbp (139205755): frequently rearranged in advanced T-cell lymphomas 2 [K03096]
* 139204824: casein kinase II subunit beta [K03115]
* csnk2b (139215595): casein kinase II subunit beta [K03115]
* wnt1 (139209522): wingless-type MMTV integration site family, member 1 [K03209]
* nkd1 (139203517): naked cuticle [K03213]
* nkd2b (139205362): naked cuticle [K03213]
* senp2 (139212469): sentrin-specific protease 2 (axin associating molecule) [K03345; EC 3.4.22.68]
* 139221070: cullin 1 [K03347]
* fbxw11a (139206778): F-box and WD-40 domain protein 1/11 [K03362]
* rbx1 (139216832): E3 ubiquitin-protein ligase RBX1 [K03868; EC 2.3.2.32]
* 139222234: leucine-rich repeat-containing G protein-coupled receptor 5 [K04308]
* lgr4 (139203160): leucine-rich repeat-containing G protein-coupled receptor 4 [K04309]
* prkacba (139202266): protein kinase A [K04345; EC 2.7.11.11]
* prkacbb (139214020): protein kinase A [K04345; EC 2.7.11.11]
* prkacaa (139216185): protein kinase A [K04345; EC 2.7.11.11]
* prkacab (139224014): protein kinase A [K04345; EC 2.7.11.11]
* ppp3cca (139203685): serine/threonine-protein phosphatase 2B catalytic subunit [K04348; EC 3.1.3.16]
* ppp3cb (139206854): serine/threonine-protein phosphatase 2B catalytic subunit [K04348; EC 3.1.3.16]
* ppp3ca (139212901): serine/threonine-protein phosphatase 2B catalytic subunit [K04348; EC 3.1.3.16]
* ppp3ccb (139218645): serine/threonine-protein phosphatase 2B catalytic subunit [K04348; EC 3.1.3.16]
* 139222512: serine/threonine-protein phosphatase 2B catalytic subunit [K04348; EC 3.1.3.16]
* 139214396: Myc proto-oncogene protein [K04377]
* myca (139221354): Myc proto-oncogene protein [K04377]
* rac1b (139216128): Ras-related C3 botulinum toxin substrate 1 [K04392]
* 139220399: Ras-related C3 botulinum toxin substrate 1 [K04392]
* 139211827: mitogen-activated protein kinase kinase kinase 7 [K04427; EC 2.7.11.25]
* map3k7 (139217649): mitogen-activated protein kinase kinase kinase 7 [K04427; EC 2.7.11.25]
* mapk9 (139207696): mitogen-activated protein kinase 8/9/10 (c-Jun N-terminal kinase) [K04440; EC 2.7.11.24]
* mapk8a (139211044): mitogen-activated protein kinase 8/9/10 (c-Jun N-terminal kinase) [K04440; EC 2.7.11.24]
* mapk10 (139219048): mitogen-activated protein kinase 8/9/10 (c-Jun N-terminal kinase) [K04440; EC 2.7.11.24]
* mapk8b (139220395): mitogen-activated protein kinase 8/9/10 (c-Jun N-terminal kinase) [K04440; EC 2.7.11.24]
* 139205299: nuclear factor of activated T-cells, cytoplasmic 1 [K04446]
* nfatc1 (139215810): nuclear factor of activated T-cells, cytoplasmic 1 [K04446]
* jun (139202917): transcription factor AP-1 [K04448]
* 139214077: transcription factor AP-1 [K04448]
* june (139219137): transcription factor AP-1 [K04448]
* tp53 (139222758): tumor protein p53 [K04451]
* nlk2 (139199986): nemo like kinase [K04468; EC 2.7.11.24]
* nlk1 (139216787): nemo like kinase [K04468; EC 2.7.11.24]
* tcf7l2 (139219413): transcription factor 7-like 2 [K04491]
* lef1 (139198816): lymphoid enhancer-binding factor 1 [K04492]
* ctnnbip1 (139210299): beta-catenin-interacting protein 1 (inhibitor of beta-catenin and Tcf-4) [K04493]
* chd8 (139213783): chromodomain helicase DNA binding protein 8 [K04494; EC 5.6.2.-]
* sox17 (139220978): transcription factor SOX17 (SOX group F) [K04495]
* 139207104: C-terminal binding protein [K04496; EC 1.1.1.428]
* 139207366: C-terminal binding protein [K04496; EC 1.1.1.428]
* ctbp2a (139210548): C-terminal binding protein [K04496; EC 1.1.1.428]
* ctbp2l (139219457): C-terminal binding protein [K04496; EC 1.1.1.428]
* tle3a (139200910): groucho [K04497]
* tle2b (139202268): groucho [K04497]
* tle2a (139202327): groucho [K04497]
* 139203465: groucho [K04497]
* 139204316: groucho [K04497]
* tle3b (139204999): groucho [K04497]
* crebbpa (139199388): E1A/CREB-binding protein [K04498; EC 2.3.1.48]
* crebbpb (139217348): E1A/CREB-binding protein [K04498; EC 2.3.1.48]
* ep300b (139217386): E1A/CREB-binding protein [K04498; EC 2.3.1.48]
* ep300a (139220401): E1A/CREB-binding protein [K04498; EC 2.3.1.48]
* ruvbl1 (139218853): RuvB-like protein 1 [K04499; EC 5.6.2.4]
* 139203468: mothers against decapentaplegic homolog 4 [K04501]
* 139204807: mothers against decapentaplegic homolog 4 [K04501]
* smad10a (139215352): mothers against decapentaplegic homolog 4 [K04501]
* smad4a (139218417): mothers against decapentaplegic homolog 4 [K04501]
* 139201607: G1/S-specific cyclin-D1 [K04503]
* ccnd1 (139204962): G1/S-specific cyclin-D1 [K04503]
* ppardb (139210185): peroxisome proliferator-activated receptor delta [K04504]
* psen1 (139211804): presenilin 1 [K04505; EC 3.4.23.-]
* siah1 (139201998): E3 ubiquitin-protein ligase SIAH1 [K04506; EC 2.3.2.27]
* cacybp (139214368): calcyclin binding protein [K04507]
* tbl1xr1a (139202491): transducin (beta)-like 1 [K04508]
* tbl1x (139208221): transducin (beta)-like 1 [K04508]
* tbl1xr1b (139214181): transducin (beta)-like 1 [K04508]
* prickle1a (139201054): prickle [K04511]
* prickle3 (139209625): prickle [K04511]
* 139209935: prickle [K04511]
* prickle2b (139218031): prickle [K04511]
* 139222129: prickle [K04511]
* 139220386: calcium/calmodulin-dependent protein kinase type II subunit gamma-like isoform X1 [K04515; EC 2.7.11.17]
* 139201163: cadherin EGF LAG seven-pass G-type receptor 1 [K04600]
* celsr1a (139221621): cadherin EGF LAG seven-pass G-type receptor 1 [K04600]
* celsr2 (139215417): cadherin EGF LAG seven-pass G-type receptor 2 [K04601]
* celsr3 (139209377): cadherin EGF LAG seven-pass G-type receptor 3 [K04602]
* ror1 (139202521): receptor tyrosine kinase-like orphan receptor 1 [K05122; EC 2.7.10.1]
* ror2 (139218618): receptor tyrosine kinase-like orphan receptor 2 [K05123; EC 2.7.10.1]
* ryk (139202450): RYK receptor-like tyrosine kinase [K05128; EC 2.7.10.1]
* plcb1 (139210573): phosphatidylinositol phospholipase C, beta [K05858; EC 3.1.4.11]
* plcb2 (139211962): phosphatidylinositol phospholipase C, beta [K05858; EC 3.1.4.11]
* plcb1l (139217518): phosphatidylinositol phospholipase C, beta [K05858; EC 3.1.4.11]
* 139217519: phosphatidylinositol phospholipase C, beta [K05858; EC 3.1.4.11]
* plcb3 (139222975): phosphatidylinositol phospholipase C, beta [K05858; EC 3.1.4.11]
* 139210912: serine/threonine-protein phosphatase 2B regulatory subunit [K06268]
* ppp3r1b (139223733): serine/threonine-protein phosphatase 2B regulatory subunit [K06268]
* rac2 (139222972): Ras-related C3 botulinum toxin substrate 2 [K07860]
* gpc4 (139207097): glypican 4 [K08110]
* lgr6 (139209632): leucine-rich repeat-containing G protein-coupled receptor 6 [K08399]
* csnk1a1 (139206734): casein kinase 1, alpha [K08957; EC 2.7.11.1]
* ccnd2a (139201547): G1/S-specific cyclin-D2 [K10151]
* ccndx (139217391): G1/S-specific cyclin-D2 [K10151]
* 139222135: G1/S-specific cyclin-D2 [K10151]
* ccnd3 (139207286): G1/S-specific cyclin-D3 [K10152]
* bambia (139221169): BMP and activin membrane-bound inhibitor [K10162]
* 139212918: E3 ubiquitin-protein ligase RNF43 [K15694; EC 2.3.2.27]
* znrf3 (139204002): E3 ubiquitin-protein ligase ZNRF3 [K16273; EC 2.3.2.27]
* sost (139219877): sclerostin [K16834]
* nfatc2a (139210012): nuclear factor of activated T-cells, cytoplasmic 2 [K17332]
* 139219116: nuclear factor of activated T-cells, cytoplasmic 2 [K17332]
* nfatc3b (139201013): nuclear factor of activated T-cells, cytoplasmic 3 [K17333]
* nfatc3a (139201202): nuclear factor of activated T-cells, cytoplasmic 3 [K17333]
* nfatc4 (139214074): nuclear factor of activated T-cells, cytoplasmic 4 [K17334]
* rock2a (139211698): Rho-associated protein kinase 2 [K17388; EC 2.7.11.39]
* 139217654: Rho-associated protein kinase 2 [K17388; EC 2.7.11.39]
* rspo1 (139205531): R-spondin 1 [K19471]
* invs (139205193): inversin [K19626]
* prkcg (139204736): classical protein kinase C gamma type [K19663; EC 2.7.11.13]
* notum1b (139199070): O-palmitoleoyl-L-serine hydrolase [K19882; EC 3.1.1.98]
* notum2 (139199086): O-palmitoleoyl-L-serine hydrolase [K19882; EC 3.1.1.98]
* notum1a (139217056): O-palmitoleoyl-L-serine hydrolase [K19882; EC 3.1.1.98]
* ankrd6a (139211922): ankyrin repeat domain-containing protein 6 [K21435]
* ankrd6b (139217930): ankyrin repeat domain-containing protein 6 [K21435]
* ccn4a (139215338): CCN family member 4 [K22471]
* rspo2 (139205542): R-spondin 2 [K23097]
* rspo3 (139205094): R-spondin 3 [K23098]
* 139218126: R-spondin 3 [K23098]
* cby1 (139219864): protein chibby 1 [K23402]
* ctnnd2b (139214843): catenin delta-2 [K23491]
* ctnnd2a (139221411): catenin delta-2 [K23491]
* smad3b (139201333): mothers against decapentaplegic homolog 3 [K23605]
* smad3a (139209950): mothers against decapentaplegic homolog 3 [K23605]
* frzb (139208390): secreted frizzled-related protein 3 [K25481]
* ccdc88c (139211588): protein Daple [K25811]
* 139214539: protein APCDD1 [K25812]
* apcdd1l (139215098): protein APCDD1 [K25812]
